Regulon: OGLUM03G32330 targets (part 5 of 6)
Species: Oryza glumaepatula
Database: PlantRegMap
Method: promoter scan with the factor's binding motif, no further support

Genes with the motif in their promoter, continued:
OGLUM07G10080, OGLUM07G10120, OGLUM07G10140, OGLUM07G10230, OGLUM07G10310, OGLUM07G10320, OGLUM07G10330, OGLUM07G10340, OGLUM07G10350, OGLUM07G10370, OGLUM07G10380, OGLUM07G10390, OGLUM07G10460, OGLUM07G10470, OGLUM07G10490, OGLUM07G10510, OGLUM07G10580, OGLUM07G10600, OGLUM07G10620, OGLUM07G10630, OGLUM07G10650, OGLUM07G10740, OGLUM07G10780, OGLUM07G10830, OGLUM07G10840,
OGLUM07G10850, OGLUM07G10860, OGLUM07G10880, OGLUM07G10900, OGLUM07G10920, OGLUM07G10960, OGLUM07G10980, OGLUM07G11020, OGLUM07G11070, OGLUM07G11110, OGLUM07G11150, OGLUM07G11160, OGLUM07G11180, OGLUM07G11210, OGLUM07G11230, OGLUM07G11250, OGLUM07G11270, OGLUM07G11300, OGLUM07G11320, OGLUM07G11460, OGLUM07G11470, OGLUM07G11560, OGLUM07G11590, OGLUM07G11650, OGLUM07G11660,
OGLUM07G11690, OGLUM07G11710, OGLUM07G11730, OGLUM07G11770, OGLUM07G11790, OGLUM07G11800, OGLUM07G11810, OGLUM07G11860, OGLUM07G11890, OGLUM07G11990, OGLUM07G12000, OGLUM07G12050, OGLUM07G12090, OGLUM07G12190, OGLUM07G12200, OGLUM07G12250, OGLUM07G12290, OGLUM07G12300, OGLUM07G12320, OGLUM07G12330, OGLUM07G12380, OGLUM07G12450, OGLUM07G12460, OGLUM07G12490, OGLUM07G12530,
OGLUM07G12640, OGLUM07G12720, OGLUM07G12760, OGLUM07G12920, OGLUM07G12940, OGLUM07G13060, OGLUM07G13080, OGLUM07G13120, OGLUM07G13130, OGLUM07G13140, OGLUM07G13150, OGLUM07G13170, OGLUM07G13190, OGLUM07G13220, OGLUM07G13230, OGLUM07G13250, OGLUM07G13260, OGLUM07G13290, OGLUM07G13340, OGLUM07G13360, OGLUM07G13390, OGLUM07G13470, OGLUM07G13530, OGLUM07G13540, OGLUM07G13560,
OGLUM07G13590, OGLUM07G13620, OGLUM07G13710, OGLUM07G13720, OGLUM07G13770, OGLUM07G13800, OGLUM07G13810, OGLUM07G13820, OGLUM07G13840, OGLUM07G13860, OGLUM07G13940, OGLUM07G13950, OGLUM07G14080, OGLUM07G14130, OGLUM07G14170, OGLUM07G14180, OGLUM07G14240, OGLUM07G14250, OGLUM07G14290, OGLUM07G14330, OGLUM07G14410, OGLUM07G14420, OGLUM07G14430, OGLUM07G14460, OGLUM07G14470,
OGLUM07G14520, OGLUM07G14540, OGLUM07G14610, OGLUM07G14620, OGLUM07G14680, OGLUM07G14690, OGLUM07G14710, OGLUM07G14720, OGLUM07G14770, OGLUM07G14800, OGLUM07G14810, OGLUM07G14830, OGLUM07G14870, OGLUM07G14940, OGLUM07G14950, OGLUM07G15050, OGLUM07G15070, OGLUM07G15140, OGLUM07G15250, OGLUM07G15270, OGLUM07G15290, OGLUM07G15370, OGLUM07G15410, OGLUM07G15420, OGLUM07G15440,
OGLUM07G15500, OGLUM07G15510, OGLUM07G15600, OGLUM07G15620, OGLUM07G15630, OGLUM07G15660, OGLUM07G15690, OGLUM07G15700, OGLUM07G15750, OGLUM07G15760, OGLUM07G15780, OGLUM07G15790, OGLUM07G15810, OGLUM07G15820, OGLUM07G15850, OGLUM07G15870, OGLUM07G15900, OGLUM07G15920, OGLUM07G15930, OGLUM07G15970, OGLUM07G16020, OGLUM07G16030, OGLUM07G16040, OGLUM07G16120, OGLUM07G16150,
OGLUM07G16160, OGLUM07G16170, OGLUM07G16190, OGLUM07G16250, OGLUM07G16340, OGLUM07G16370, OGLUM07G16410, OGLUM07G16470, OGLUM07G16490, OGLUM07G16540, OGLUM07G16570, OGLUM07G16610, OGLUM07G16620, OGLUM07G16730, OGLUM07G16740, OGLUM07G16780, OGLUM07G16860, OGLUM07G16900, OGLUM07G16930, OGLUM07G16960, OGLUM07G17000, OGLUM07G17130, OGLUM07G17190, OGLUM07G17230, OGLUM07G17360,
OGLUM07G17400, OGLUM07G17410, OGLUM07G17430, OGLUM07G17490, OGLUM07G17500, OGLUM07G17550, OGLUM07G17580, OGLUM07G17620, OGLUM07G17640, OGLUM07G17670, OGLUM07G17680, OGLUM07G17690, OGLUM07G17700, OGLUM07G17750, OGLUM07G17830, OGLUM07G17850, OGLUM07G17870, OGLUM07G17920, OGLUM07G17990, OGLUM07G18030, OGLUM07G18040, OGLUM07G18060, OGLUM07G18090, OGLUM07G18100, OGLUM07G18110,
OGLUM07G18130, OGLUM07G18170, OGLUM07G18190, OGLUM07G18200, OGLUM07G18240, OGLUM07G18330, OGLUM07G18350, OGLUM07G18370, OGLUM07G18390, OGLUM07G18410, OGLUM07G18460, OGLUM07G18480, OGLUM07G18500, OGLUM07G18520, OGLUM07G18530, OGLUM07G18550, OGLUM07G18580, OGLUM07G18590, OGLUM07G18610, OGLUM07G18660, OGLUM07G18670, OGLUM07G18680, OGLUM07G18700, OGLUM07G18750, OGLUM07G18760,
OGLUM07G18780, OGLUM07G18840, OGLUM07G18850, OGLUM07G18860, OGLUM07G18870, OGLUM07G18890, OGLUM07G18910, OGLUM07G18930, OGLUM07G18940, OGLUM07G18950, OGLUM07G18970, OGLUM07G18990, OGLUM07G19000, OGLUM07G19060, OGLUM07G19080, OGLUM07G19090, OGLUM07G19110, OGLUM07G19180, OGLUM07G19190, OGLUM07G19200, OGLUM07G19230, OGLUM07G19250, OGLUM07G19290, OGLUM07G19300, OGLUM07G19320,
OGLUM07G19340, OGLUM07G19370, OGLUM07G19380, OGLUM07G19410, OGLUM07G19450, OGLUM07G19480, OGLUM07G19490, OGLUM07G19500, OGLUM07G19510, OGLUM07G19560, OGLUM07G19580, OGLUM07G19590, OGLUM07G19670, OGLUM07G19680, OGLUM07G19690, OGLUM07G19700, OGLUM07G19710, OGLUM07G19720, OGLUM07G19730, OGLUM07G19750, OGLUM07G19760, OGLUM07G19770, OGLUM07G19790, OGLUM07G19840, OGLUM07G19930,
OGLUM07G19960, OGLUM07G19980, OGLUM07G20110, OGLUM07G20160, OGLUM07G20180, OGLUM07G20200, OGLUM07G20210, OGLUM07G20230, OGLUM07G20240, OGLUM07G20250, OGLUM07G20320, OGLUM07G20340, OGLUM07G20350, OGLUM07G20360, OGLUM07G20370, OGLUM07G20400, OGLUM07G20410, OGLUM07G20440, OGLUM07G20450, OGLUM07G20480, OGLUM07G20500, OGLUM07G20510, OGLUM07G20580, OGLUM07G20600, OGLUM07G20620,
OGLUM07G20630, OGLUM07G20640, OGLUM07G20660, OGLUM07G20730, OGLUM07G20740, OGLUM07G20770, OGLUM07G20780, OGLUM07G20800, OGLUM07G20870, OGLUM07G20880, OGLUM07G20890, OGLUM07G20920, OGLUM07G20940, OGLUM07G20960, OGLUM07G20970, OGLUM07G21040, OGLUM07G21070, OGLUM07G21080, OGLUM07G21090, OGLUM07G21100, OGLUM07G21120, OGLUM07G21130, OGLUM07G21140, OGLUM07G21160, OGLUM07G21170,
OGLUM07G21220, OGLUM07G21230, OGLUM07G21310, OGLUM07G21360, OGLUM07G21370, OGLUM07G21410, OGLUM07G21480, OGLUM07G21510, OGLUM07G21530, OGLUM07G21610, OGLUM07G21630, OGLUM07G21650, OGLUM07G21660, OGLUM07G21690, OGLUM07G21720, OGLUM07G21790, OGLUM07G21840, OGLUM07G21850, OGLUM07G21870, OGLUM07G21900, OGLUM07G21910, OGLUM07G22010, OGLUM07G22060, OGLUM07G22080, OGLUM07G22090,
OGLUM07G22100, OGLUM07G22160, OGLUM07G22190, OGLUM07G22210, OGLUM07G22240, OGLUM07G22300, OGLUM07G22350, OGLUM07G22380, OGLUM07G22390, OGLUM07G22420, OGLUM07G22450, OGLUM07G22470, OGLUM07G22510, OGLUM07G22520, OGLUM07G22570, OGLUM07G22600, OGLUM07G22630, OGLUM07G22640, OGLUM07G22690, OGLUM07G22710, OGLUM07G22750, OGLUM07G22780, OGLUM07G22800, OGLUM07G22810, OGLUM07G22830,
OGLUM07G22850, OGLUM07G22860, OGLUM07G22890, OGLUM07G22910, OGLUM07G22930, OGLUM07G22950, OGLUM07G22970, OGLUM07G22980, OGLUM07G22990, OGLUM07G23000, OGLUM07G23030, OGLUM07G23040, OGLUM07G23100, OGLUM07G23180, OGLUM07G23210, OGLUM07G23300, OGLUM07G23350, OGLUM07G23370, OGLUM07G23430, OGLUM07G23470, OGLUM07G23480, OGLUM07G23520, OGLUM07G23540, OGLUM07G23550, OGLUM07G23640,
OGLUM07G23660, OGLUM07G23680, OGLUM07G23700, OGLUM07G23790, OGLUM07G23810, OGLUM07G23820, OGLUM07G23870, OGLUM07G23880, OGLUM07G23960, OGLUM07G23970, OGLUM07G24010, OGLUM07G24020, OGLUM07G24040, OGLUM07G24050, OGLUM07G24060, OGLUM07G24100, OGLUM07G24110, OGLUM07G24190, OGLUM07G24200, OGLUM07G24220, OGLUM07G24240, OGLUM07G24260, OGLUM07G24270, OGLUM07G24300, OGLUM07G24320,
OGLUM07G24450, OGLUM07G24480, OGLUM07G24490, OGLUM07G24510, OGLUM07G24570, OGLUM07G24580, OGLUM07G24630, OGLUM07G24710, OGLUM07G24740, OGLUM07G24770, OGLUM07G24780, OGLUM07G24810, OGLUM07G24850, OGLUM07G25000, OGLUM07G25010, OGLUM07G25020, OGLUM07G25030, OGLUM07G25040, OGLUM07G25060, OGLUM07G25070, OGLUM07G25160, OGLUM07G25190, OGLUM07G25200, OGLUM07G25220, OGLUM07G25270,
OGLUM07G25310, OGLUM07G25420, OGLUM07G25450, OGLUM07G25530, OGLUM07G25540, OGLUM07G25560, OGLUM07G25590, OGLUM07G25650, OGLUM07G25730, OGLUM07G25820, OGLUM07G25890, OGLUM07G25960, OGLUM07G25990, OGLUM07G26010, OGLUM07G26020, OGLUM07G26120, OGLUM07G26200, OGLUM07G26240, OGLUM07G26300, OGLUM07G26350, OGLUM07G26370, OGLUM07G26390, OGLUM07G26410, OGLUM07G26420, OGLUM07G26440,
OGLUM07G26470, OGLUM07G26510, OGLUM07G26520, OGLUM07G26530, OGLUM07G26550, OGLUM07G26600, OGLUM07G26610, OGLUM07G26670, OGLUM07G26710, OGLUM07G26730, OGLUM07G26740, OGLUM07G26780, OGLUM07G26820, OGLUM07G26830, OGLUM07G26910, OGLUM07G26940, OGLUM07G26960, OGLUM07G26970, OGLUM07G27060, OGLUM07G27080, OGLUM07G27140, OGLUM07G27160, OGLUM07G27200, OGLUM07G27240, OGLUM07G27270,
OGLUM07G27340, OGLUM07G27350, OGLUM07G27360, OGLUM07G27380, OGLUM07G27390, OGLUM07G27410, OGLUM08G00040, OGLUM08G00080, OGLUM08G00130, OGLUM08G00150, OGLUM08G00190, OGLUM08G00250, OGLUM08G00270, OGLUM08G00320, OGLUM08G00380, OGLUM08G00430, OGLUM08G00440, OGLUM08G00500, OGLUM08G00510, OGLUM08G00530, OGLUM08G00550, OGLUM08G00570, OGLUM08G00600, OGLUM08G00660, OGLUM08G00680,
OGLUM08G00800, OGLUM08G00810, OGLUM08G00820, OGLUM08G00830, OGLUM08G00840, OGLUM08G00850, OGLUM08G00860, OGLUM08G00900, OGLUM08G00920, OGLUM08G00960, OGLUM08G00970, OGLUM08G00990, OGLUM08G01000, OGLUM08G01040, OGLUM08G01060, OGLUM08G01090, OGLUM08G01180, OGLUM08G01190, OGLUM08G01210, OGLUM08G01220, OGLUM08G01230, OGLUM08G01260, OGLUM08G01280, OGLUM08G01300, OGLUM08G01310,
OGLUM08G01320, OGLUM08G01380, OGLUM08G01390, OGLUM08G01400, OGLUM08G01410, OGLUM08G01430, OGLUM08G01450, OGLUM08G01480, OGLUM08G01520, OGLUM08G01530, OGLUM08G01560, OGLUM08G01590, OGLUM08G01620, OGLUM08G01670, OGLUM08G01710, OGLUM08G01720, OGLUM08G01790, OGLUM08G01830, OGLUM08G01840, OGLUM08G01870, OGLUM08G01920, OGLUM08G01930, OGLUM08G01950, OGLUM08G01960, OGLUM08G01970,
OGLUM08G02010, OGLUM08G02050, OGLUM08G02090, OGLUM08G02150, OGLUM08G02160, OGLUM08G02200, OGLUM08G02220, OGLUM08G02240, OGLUM08G02320, OGLUM08G02340, OGLUM08G02400, OGLUM08G02410, OGLUM08G02420, OGLUM08G02460, OGLUM08G02540, OGLUM08G02550, OGLUM08G02560, OGLUM08G02570, OGLUM08G02580, OGLUM08G02590, OGLUM08G02610, OGLUM08G02670, OGLUM08G02690, OGLUM08G02720, OGLUM08G02730,
OGLUM08G02740, OGLUM08G02750, OGLUM08G02850, OGLUM08G02870, OGLUM08G02900, OGLUM08G02960, OGLUM08G02970, OGLUM08G03040, OGLUM08G03100, OGLUM08G03110, OGLUM08G03140, OGLUM08G03190, OGLUM08G03250, OGLUM08G03260, OGLUM08G03270, OGLUM08G03280, OGLUM08G03290, OGLUM08G03350, OGLUM08G03380, OGLUM08G03430, OGLUM08G03480, OGLUM08G03510, OGLUM08G03530, OGLUM08G03570, OGLUM08G03580,
OGLUM08G03590, OGLUM08G03600, OGLUM08G03620, OGLUM08G03640, OGLUM08G03650, OGLUM08G03710, OGLUM08G03750, OGLUM08G03770, OGLUM08G03800, OGLUM08G03810, OGLUM08G03820, OGLUM08G03880, OGLUM08G03890, OGLUM08G03900, OGLUM08G03910, OGLUM08G03970, OGLUM08G03990, OGLUM08G04000, OGLUM08G04020, OGLUM08G04030, OGLUM08G04050, OGLUM08G04080, OGLUM08G04100, OGLUM08G04110, OGLUM08G04140,
OGLUM08G04150, OGLUM08G04170, OGLUM08G04190, OGLUM08G04310, OGLUM08G04320, OGLUM08G04340, OGLUM08G04400, OGLUM08G04410, OGLUM08G04500, OGLUM08G04510, OGLUM08G04530, OGLUM08G04600, OGLUM08G04660, OGLUM08G04750, OGLUM08G04810, OGLUM08G04840, OGLUM08G04850, OGLUM08G04860, OGLUM08G04920, OGLUM08G04960, OGLUM08G04990, OGLUM08G05010, OGLUM08G05020, OGLUM08G05110, OGLUM08G05120,
OGLUM08G05140, OGLUM08G05260, OGLUM08G05340, OGLUM08G05350, OGLUM08G05410, OGLUM08G05430, OGLUM08G05520, OGLUM08G05540, OGLUM08G05550, OGLUM08G05600, OGLUM08G05610, OGLUM08G05640, OGLUM08G05680, OGLUM08G05690, OGLUM08G05740, OGLUM08G05850, OGLUM08G05860, OGLUM08G05890, OGLUM08G05900, OGLUM08G05920, OGLUM08G05980, OGLUM08G06100, OGLUM08G06170, OGLUM08G06190, OGLUM08G06280,
OGLUM08G06400, OGLUM08G06500, OGLUM08G06510, OGLUM08G06530, OGLUM08G06540, OGLUM08G06550, OGLUM08G06560, OGLUM08G06590, OGLUM08G06610, OGLUM08G06620, OGLUM08G06660, OGLUM08G06700, OGLUM08G06770, OGLUM08G06830, OGLUM08G06850, OGLUM08G06940, OGLUM08G06950, OGLUM08G06970, OGLUM08G06980, OGLUM08G06990, OGLUM08G07000, OGLUM08G07010, OGLUM08G07020, OGLUM08G07060, OGLUM08G07070,
OGLUM08G07130, OGLUM08G07180, OGLUM08G07210, OGLUM08G07220, OGLUM08G07230, OGLUM08G07270, OGLUM08G07280, OGLUM08G07310, OGLUM08G07340, OGLUM08G07390, OGLUM08G07440, OGLUM08G07450, OGLUM08G07470, OGLUM08G07610, OGLUM08G07630, OGLUM08G07640, OGLUM08G07660, OGLUM08G07680, OGLUM08G07760, OGLUM08G07770, OGLUM08G07790, OGLUM08G07800, OGLUM08G07810, OGLUM08G07830, OGLUM08G07850,
OGLUM08G07880, OGLUM08G07980, OGLUM08G08000, OGLUM08G08030, OGLUM08G08040, OGLUM08G08050, OGLUM08G08090, OGLUM08G08110, OGLUM08G08130, OGLUM08G08150, OGLUM08G08170, OGLUM08G08200, OGLUM08G08240, OGLUM08G08250, OGLUM08G08280, OGLUM08G08310, OGLUM08G08340, OGLUM08G08390, OGLUM08G08410, OGLUM08G08460, OGLUM08G08470, OGLUM08G08480, OGLUM08G08510, OGLUM08G08530, OGLUM08G08580,
OGLUM08G08700, OGLUM08G08790, OGLUM08G08800, OGLUM08G08810, OGLUM08G08830, OGLUM08G08840, OGLUM08G08860, OGLUM08G08890, OGLUM08G08900, OGLUM08G08910, OGLUM08G08920, OGLUM08G08970, OGLUM08G08990, OGLUM08G09010, OGLUM08G09070, OGLUM08G09200, OGLUM08G09210, OGLUM08G09230, OGLUM08G09260, OGLUM08G09280, OGLUM08G09290, OGLUM08G09360, OGLUM08G09370, OGLUM08G09520, OGLUM08G09540,
OGLUM08G09560, OGLUM08G09590, OGLUM08G09600, OGLUM08G09610, OGLUM08G09680, OGLUM08G09700, OGLUM08G09710, OGLUM08G09780, OGLUM08G09790, OGLUM08G09830, OGLUM08G09840, OGLUM08G09850, OGLUM08G09860, OGLUM08G09870, OGLUM08G09900, OGLUM08G09910, OGLUM08G09940, OGLUM08G09960, OGLUM08G09980, OGLUM08G10000, OGLUM08G10010, OGLUM08G10020, OGLUM08G10040, OGLUM08G10170, OGLUM08G10190,
OGLUM08G10210, OGLUM08G10230, OGLUM08G10270, OGLUM08G10300, OGLUM08G10330, OGLUM08G10380, OGLUM08G10440, OGLUM08G10450, OGLUM08G10460, OGLUM08G10490, OGLUM08G10500, OGLUM08G10510, OGLUM08G10530, OGLUM08G10540, OGLUM08G10620, OGLUM08G10640, OGLUM08G10670, OGLUM08G10680, OGLUM08G10720, OGLUM08G10730, OGLUM08G10740, OGLUM08G10750, OGLUM08G10760, OGLUM08G10780, OGLUM08G10810,
OGLUM08G10840, OGLUM08G10890, OGLUM08G10950, OGLUM08G10960, OGLUM08G10970, OGLUM08G11010, OGLUM08G11070, OGLUM08G11160, OGLUM08G11210, OGLUM08G11220, OGLUM08G11250, OGLUM08G11290, OGLUM08G11350, OGLUM08G11400, OGLUM08G11430, OGLUM08G11440, OGLUM08G11450, OGLUM08G11530, OGLUM08G11550, OGLUM08G11600, OGLUM08G11640, OGLUM08G11660, OGLUM08G11830, OGLUM08G11840, OGLUM08G11880,
OGLUM08G11940, OGLUM08G11960, OGLUM08G11990, OGLUM08G12000, OGLUM08G12010, OGLUM08G12110, OGLUM08G12130, OGLUM08G12170, OGLUM08G12180, OGLUM08G12200, OGLUM08G12250, OGLUM08G12260, OGLUM08G12300, OGLUM08G12330, OGLUM08G12340, OGLUM08G12370, OGLUM08G12450, OGLUM08G12490, OGLUM08G12520, OGLUM08G12540, OGLUM08G12560, OGLUM08G12600, OGLUM08G12820, OGLUM08G12880, OGLUM08G12960,
OGLUM08G12980, OGLUM08G13000, OGLUM08G13010, OGLUM08G13020, OGLUM08G13040, OGLUM08G13050, OGLUM08G13060, OGLUM08G13080, OGLUM08G13130, OGLUM08G13220, OGLUM08G13230, OGLUM08G13280, OGLUM08G13320, OGLUM08G13350, OGLUM08G13360, OGLUM08G13380, OGLUM08G13560, OGLUM08G13690, OGLUM08G13920, OGLUM08G13940, OGLUM08G14010, OGLUM08G14090, OGLUM08G14170, OGLUM08G14180, OGLUM08G14200,
OGLUM08G14210, OGLUM08G14230, OGLUM08G14240, OGLUM08G14310, OGLUM08G14350, OGLUM08G14370, OGLUM08G14380, OGLUM08G14460, OGLUM08G14520, OGLUM08G14540, OGLUM08G14550, OGLUM08G14580, OGLUM08G14660, OGLUM08G14680, OGLUM08G14710, OGLUM08G14730, OGLUM08G14740, OGLUM08G14750, OGLUM08G14760, OGLUM08G14810, OGLUM08G14830, OGLUM08G14860, OGLUM08G14870, OGLUM08G14880, OGLUM08G14890,
OGLUM08G14960, OGLUM08G14990, OGLUM08G15000, OGLUM08G15010, OGLUM08G15020, OGLUM08G15080, OGLUM08G15090, OGLUM08G15160, OGLUM08G15170, OGLUM08G15180, OGLUM08G15210, OGLUM08G15220, OGLUM08G15290, OGLUM08G15310, OGLUM08G15320, OGLUM08G15390, OGLUM08G15410, OGLUM08G15420, OGLUM08G15430, OGLUM08G15450, OGLUM08G15490, OGLUM08G15510, OGLUM08G15560, OGLUM08G15570, OGLUM08G15580,
OGLUM08G15650, OGLUM08G15700, OGLUM08G15730, OGLUM08G15740, OGLUM08G15760, OGLUM08G15780, OGLUM08G15870, OGLUM08G15910, OGLUM08G15990, OGLUM08G16010, OGLUM08G16020, OGLUM08G16030, OGLUM08G16040, OGLUM08G16080, OGLUM08G16140, OGLUM08G16170, OGLUM08G16180, OGLUM08G16220, OGLUM08G16230, OGLUM08G16270, OGLUM08G16320, OGLUM08G16330, OGLUM08G16390, OGLUM08G16400, OGLUM08G16410,
OGLUM08G16420, OGLUM08G16430, OGLUM08G16440, OGLUM08G16470, OGLUM08G16480, OGLUM08G16550, OGLUM08G16560, OGLUM08G16580, OGLUM08G16640, OGLUM08G16660, OGLUM08G16690, OGLUM08G16730, OGLUM08G16740, OGLUM08G16760, OGLUM08G16780, OGLUM08G16800, OGLUM08G16810, OGLUM08G16820, OGLUM08G16830, OGLUM08G16880, OGLUM08G16910, OGLUM08G16920, OGLUM08G16940, OGLUM08G16950, OGLUM08G16960,
OGLUM08G16970, OGLUM08G16990, OGLUM08G17000, OGLUM08G17050, OGLUM08G17060, OGLUM08G17070, OGLUM08G17080, OGLUM08G17110, OGLUM08G17130, OGLUM08G17140, OGLUM08G17170, OGLUM08G17190, OGLUM08G17200, OGLUM08G17220, OGLUM08G17230, OGLUM08G17240, OGLUM08G17270, OGLUM08G17300, OGLUM08G17320, OGLUM08G17330, OGLUM08G17340, OGLUM08G17360, OGLUM08G17370, OGLUM08G17400, OGLUM08G17410,
OGLUM08G17480, OGLUM08G17550, OGLUM08G17560, OGLUM08G17590, OGLUM08G17600, OGLUM08G17610, OGLUM08G17640, OGLUM08G17650, OGLUM08G17710, OGLUM08G17730, OGLUM08G17750, OGLUM08G17770, OGLUM08G17810, OGLUM08G17860, OGLUM08G17890, OGLUM08G17930, OGLUM08G17970, OGLUM08G18030, OGLUM08G18040, OGLUM08G18070, OGLUM08G18090, OGLUM08G18110, OGLUM08G18210, OGLUM08G18220, OGLUM08G18230,
OGLUM08G18280, OGLUM08G18300, OGLUM08G18310, OGLUM08G18370, OGLUM08G18380, OGLUM08G18390, OGLUM08G18410, OGLUM08G18440, OGLUM08G18520, OGLUM08G18540, OGLUM08G18580, OGLUM08G18590, OGLUM08G18630, OGLUM08G18640, OGLUM08G18680, OGLUM08G18780, OGLUM08G18800, OGLUM08G18820, OGLUM08G18830, OGLUM08G18840, OGLUM08G18850, OGLUM08G18880, OGLUM08G18970, OGLUM08G18980, OGLUM08G19000,
OGLUM08G19020, OGLUM08G19030, OGLUM08G19040, OGLUM08G19060, OGLUM08G19090, OGLUM08G19100, OGLUM08G19130, OGLUM08G19170, OGLUM08G19180, OGLUM08G19190, OGLUM08G19210, OGLUM08G19230, OGLUM08G19280, OGLUM08G19290, OGLUM08G19370, OGLUM08G19380, OGLUM08G19420, OGLUM08G19430, OGLUM08G19440, OGLUM08G19490, OGLUM08G19500, OGLUM08G19520, OGLUM08G19580, OGLUM08G19590, OGLUM08G19620,
OGLUM08G19630, OGLUM08G19640, OGLUM08G19670, OGLUM08G19690, OGLUM08G19710, OGLUM08G19740, OGLUM08G19770, OGLUM08G19840, OGLUM08G19870, OGLUM08G19890, OGLUM08G19960, OGLUM08G19990, OGLUM08G20000, OGLUM08G20030, OGLUM08G20070, OGLUM08G20080, OGLUM08G20090, OGLUM08G20120, OGLUM08G20180, OGLUM08G20190, OGLUM08G20230, OGLUM08G20340, OGLUM08G20380, OGLUM08G20470, OGLUM08G20490,
OGLUM08G20510, OGLUM08G20530, OGLUM08G20540, OGLUM08G20640, OGLUM08G20690, OGLUM08G20790, OGLUM08G20830, OGLUM08G20850, OGLUM08G20870, OGLUM08G20880, OGLUM08G20910, OGLUM08G20930, OGLUM08G20950, OGLUM08G20960, OGLUM08G20990, OGLUM08G21030, OGLUM08G21050, OGLUM08G21100, OGLUM08G21130, OGLUM08G21150, OGLUM08G21170, OGLUM08G21180, OGLUM08G21230, OGLUM08G21250, OGLUM08G21260,
OGLUM08G21300, OGLUM08G21380, OGLUM08G21390, OGLUM08G21410, OGLUM08G21430, OGLUM08G21440, OGLUM08G21470, OGLUM08G21550, OGLUM08G21560, OGLUM08G21570, OGLUM08G21600, OGLUM08G21630, OGLUM08G21660, OGLUM08G21710, OGLUM08G21720, OGLUM08G21740, OGLUM08G21770, OGLUM08G21780, OGLUM08G21790, OGLUM08G21820, OGLUM08G21840, OGLUM08G21850, OGLUM08G21950, OGLUM08G21960, OGLUM08G22020,
OGLUM08G22050, OGLUM08G22080, OGLUM08G22090, OGLUM08G22100, OGLUM08G22140, OGLUM08G22160, OGLUM08G22260, OGLUM08G22310, OGLUM08G22320, OGLUM08G22330, OGLUM08G22370, OGLUM08G22400, OGLUM08G22440, OGLUM08G22470, OGLUM08G22520, OGLUM08G22570, OGLUM08G22590, OGLUM08G22600, OGLUM08G22610, OGLUM08G22680, OGLUM08G22710, OGLUM08G22720, OGLUM08G22790, OGLUM08G22810, OGLUM08G22850,
OGLUM08G22930, OGLUM08G22950, OGLUM08G22970, OGLUM08G23010, OGLUM08G23040, OGLUM08G23070, OGLUM08G23120, OGLUM08G23150, OGLUM08G23200, OGLUM08G23210, OGLUM08G23220, OGLUM08G23230, OGLUM08G23260, OGLUM08G23280, OGLUM08G23330, OGLUM08G23380, OGLUM08G23390, OGLUM08G23400, OGLUM08G23410, OGLUM08G23470, OGLUM08G23480, OGLUM08G23490, OGLUM08G23560, OGLUM08G23590, OGLUM08G23640,
OGLUM08G23650, OGLUM08G23680, OGLUM08G23730, OGLUM08G23770, OGLUM08G23790, OGLUM08G23800, OGLUM08G23850, OGLUM08G23910, OGLUM08G23940, OGLUM08G23970, OGLUM08G23990, OGLUM08G24010, OGLUM08G24030, OGLUM08G24060, OGLUM08G24090, OGLUM08G24190, OGLUM08G24260, OGLUM08G24290, OGLUM08G24330, OGLUM08G24470, OGLUM08G24550, OGLUM08G24610, OGLUM08G24640, OGLUM08G24660, OGLUM08G24700,
OGLUM08G24710, OGLUM08G24760, OGLUM08G24780, OGLUM08G24790, OGLUM08G24810, OGLUM08G24830, OGLUM08G24840, OGLUM08G24850, OGLUM08G24910, OGLUM08G24920, OGLUM08G24930, OGLUM08G24940, OGLUM08G24980, OGLUM08G24990, OGLUM08G25000, OGLUM08G25080, OGLUM08G25100, OGLUM08G25110, OGLUM08G25150, OGLUM08G25170, OGLUM08G25190, OGLUM08G25250, OGLUM08G25300, OGLUM08G25310, OGLUM08G25390,
OGLUM08G25400, OGLUM08G25420, OGLUM08G25480, OGLUM08G25500, OGLUM08G25510, OGLUM08G25520, OGLUM08G25530, OGLUM08G25540, OGLUM08G25550, OGLUM08G25560, OGLUM08G25580, OGLUM08G25620, OGLUM08G25630, OGLUM09G00030, OGLUM09G00040, OGLUM09G00050, OGLUM09G00060, OGLUM09G00100, OGLUM09G00140, OGLUM09G00170, OGLUM09G00190, OGLUM09G00240, OGLUM09G00310, OGLUM09G00340, OGLUM09G00360,
OGLUM09G00390, OGLUM09G00450, OGLUM09G00460, OGLUM09G00470, OGLUM09G00510, OGLUM09G00520, OGLUM09G00530, OGLUM09G00540, OGLUM09G00640, OGLUM09G00730, OGLUM09G00740, OGLUM09G00750, OGLUM09G00760, OGLUM09G00770, OGLUM09G00780, OGLUM09G00800, OGLUM09G00810, OGLUM09G00830, OGLUM09G00840, OGLUM09G00880, OGLUM09G00900, OGLUM09G00920, OGLUM09G00980, OGLUM09G00990, OGLUM09G01030,
OGLUM09G01040, OGLUM09G01050, OGLUM09G01060, OGLUM09G01070, OGLUM09G01090, OGLUM09G01100, OGLUM09G01170, OGLUM09G01180, OGLUM09G01260, OGLUM09G01280, OGLUM09G01300, OGLUM09G01310, OGLUM09G01330, OGLUM09G01340, OGLUM09G01410, OGLUM09G01430, OGLUM09G01530, OGLUM09G01610, OGLUM09G01620, OGLUM09G01650, OGLUM09G01660, OGLUM09G01690, OGLUM09G01740, OGLUM09G01860, OGLUM09G01880,
OGLUM09G01920, OGLUM09G01960, OGLUM09G02000, OGLUM09G02010, OGLUM09G02030, OGLUM09G02040, OGLUM09G02060, OGLUM09G02080, OGLUM09G02090, OGLUM09G02100, OGLUM09G02130, OGLUM09G02140, OGLUM09G02160, OGLUM09G02180, OGLUM09G02250, OGLUM09G02290, OGLUM09G02360, OGLUM09G02460, OGLUM09G02470, OGLUM09G02580, OGLUM09G02640, OGLUM09G02690, OGLUM09G02700, OGLUM09G02710, OGLUM09G02730,
OGLUM09G02760, OGLUM09G02810, OGLUM09G02930, OGLUM09G02990, OGLUM09G03020, OGLUM09G03040, OGLUM09G03060, OGLUM09G03070, OGLUM09G03090, OGLUM09G03100, OGLUM09G03110, OGLUM09G03150, OGLUM09G03160, OGLUM09G03180, OGLUM09G03190, OGLUM09G03200, OGLUM09G03250, OGLUM09G03320, OGLUM09G03360, OGLUM09G03370, OGLUM09G03480, OGLUM09G03510, OGLUM09G03520, OGLUM09G03550, OGLUM09G03570,
OGLUM09G03580, OGLUM09G03650, OGLUM09G03690, OGLUM09G03700, OGLUM09G03730, OGLUM09G03760, OGLUM09G03780, OGLUM09G03810, OGLUM09G03850, OGLUM09G04070, OGLUM09G04080, OGLUM09G04090, OGLUM09G04100, OGLUM09G04130, OGLUM09G04150, OGLUM09G04200, OGLUM09G04210, OGLUM09G04330, OGLUM09G04380, OGLUM09G04390, OGLUM09G04540, OGLUM09G04550, OGLUM09G04590, OGLUM09G04600, OGLUM09G04650,
OGLUM09G04670, OGLUM09G04680, OGLUM09G04700, OGLUM09G04710, OGLUM09G04730, OGLUM09G04830, OGLUM09G04860, OGLUM09G04910, OGLUM09G05000, OGLUM09G05040, OGLUM09G05070, OGLUM09G05080, OGLUM09G05100, OGLUM09G05140, OGLUM09G05170, OGLUM09G05180, OGLUM09G05200, OGLUM09G05250, OGLUM09G05260, OGLUM09G05270, OGLUM09G05310, OGLUM09G05400, OGLUM09G05440, OGLUM09G05480, OGLUM09G05490,
OGLUM09G05520, OGLUM09G05530, OGLUM09G05550, OGLUM09G05560, OGLUM09G05620, OGLUM09G05640, OGLUM09G05660, OGLUM09G05680, OGLUM09G05710, OGLUM09G05720, OGLUM09G05730, OGLUM09G05770, OGLUM09G05780, OGLUM09G05810, OGLUM09G05840, OGLUM09G05850, OGLUM09G05860, OGLUM09G05900, OGLUM09G05920, OGLUM09G05980, OGLUM09G06020, OGLUM09G06030, OGLUM09G06040, OGLUM09G06060, OGLUM09G06080,
OGLUM09G06120, OGLUM09G06240, OGLUM09G06250, OGLUM09G06270, OGLUM09G06340, OGLUM09G06360, OGLUM09G06370, OGLUM09G06390, OGLUM09G06430, OGLUM09G06460, OGLUM09G06470, OGLUM09G06570, OGLUM09G06600, OGLUM09G06650, OGLUM09G06690, OGLUM09G06800, OGLUM09G06840, OGLUM09G06940, OGLUM09G07010, OGLUM09G07110, OGLUM09G07150, OGLUM09G07220, OGLUM09G07300, OGLUM09G07340, OGLUM09G07430,
OGLUM09G07450, OGLUM09G07470, OGLUM09G07500, OGLUM09G07530, OGLUM09G07540, OGLUM09G07570, OGLUM09G07660, OGLUM09G07670, OGLUM09G07690, OGLUM09G07710, OGLUM09G07720, OGLUM09G07740, OGLUM09G07760, OGLUM09G07790, OGLUM09G07810, OGLUM09G07820, OGLUM09G07830, OGLUM09G07860, OGLUM09G07940, OGLUM09G08020, OGLUM09G08030, OGLUM09G08060, OGLUM09G08110, OGLUM09G08190, OGLUM09G08220,
OGLUM09G08240, OGLUM09G08300, OGLUM09G08320, OGLUM09G08430, OGLUM09G08440, OGLUM09G08450, OGLUM09G08460, OGLUM09G08470, OGLUM09G08490, OGLUM09G08520, OGLUM09G08540, OGLUM09G08550, OGLUM09G08570, OGLUM09G08620, OGLUM09G08650, OGLUM09G08680, OGLUM09G08700, OGLUM09G08730, OGLUM09G08740, OGLUM09G08790, OGLUM09G08830, OGLUM09G08850, OGLUM09G08930, OGLUM09G08960, OGLUM09G09060,
OGLUM09G09080, OGLUM09G09090, OGLUM09G09100, OGLUM09G09120, OGLUM09G09150, OGLUM09G09180, OGLUM09G09260, OGLUM09G09350, OGLUM09G09360, OGLUM09G09380, OGLUM09G09390, OGLUM09G09400, OGLUM09G09430, OGLUM09G09450, OGLUM09G09460, OGLUM09G09490, OGLUM09G09500, OGLUM09G09510, OGLUM09G09530, OGLUM09G09580, OGLUM09G09600, OGLUM09G09610, OGLUM09G09630, OGLUM09G09640, OGLUM09G09770,
OGLUM09G09810, OGLUM09G09830, OGLUM09G09840, OGLUM09G09850, OGLUM09G09910, OGLUM09G09930, OGLUM09G09940, OGLUM09G09960, OGLUM09G09970, OGLUM09G10000, OGLUM09G10040, OGLUM09G10140, OGLUM09G10160, OGLUM09G10170, OGLUM09G10190, OGLUM09G10230, OGLUM09G10270, OGLUM09G10280, OGLUM09G10310, OGLUM09G10330, OGLUM09G10350, OGLUM09G10420, OGLUM09G10430, OGLUM09G10440, OGLUM09G10450,
OGLUM09G10470, OGLUM09G10490, OGLUM09G10500, OGLUM09G10520, OGLUM09G10580, OGLUM09G10600, OGLUM09G10620, OGLUM09G10630, OGLUM09G10690, OGLUM09G10700, OGLUM09G10710, OGLUM09G10740, OGLUM09G10760, OGLUM09G10790, OGLUM09G10810, OGLUM09G10830, OGLUM09G10840, OGLUM09G10900, OGLUM09G10920, OGLUM09G10940, OGLUM09G10960, OGLUM09G10980, OGLUM09G11040, OGLUM09G11080, OGLUM09G11110,
OGLUM09G11120, OGLUM09G11150, OGLUM09G11190, OGLUM09G11310, OGLUM09G11330, OGLUM09G11340, OGLUM09G11350, OGLUM09G11360, OGLUM09G11390, OGLUM09G11570, OGLUM09G11580, OGLUM09G11600, OGLUM09G11620, OGLUM09G11640, OGLUM09G11690, OGLUM09G11700, OGLUM09G11710, OGLUM09G11760, OGLUM09G11790, OGLUM09G11800, OGLUM09G11900, OGLUM09G11910, OGLUM09G11970, OGLUM09G11980, OGLUM09G11990,
OGLUM09G12000, OGLUM09G12020, OGLUM09G12070, OGLUM09G12080, OGLUM09G12120, OGLUM09G12130, OGLUM09G12140, OGLUM09G12150, OGLUM09G12190, OGLUM09G12220, OGLUM09G12280, OGLUM09G12290, OGLUM09G12300, OGLUM09G12330, OGLUM09G12340, OGLUM09G12380, OGLUM09G12430, OGLUM09G12450, OGLUM09G12510, OGLUM09G12570, OGLUM09G12590, OGLUM09G12610, OGLUM09G12630, OGLUM09G12640, OGLUM09G12650,
OGLUM09G12660, OGLUM09G12670, OGLUM09G12690, OGLUM09G12760, OGLUM09G12870, OGLUM09G12900, OGLUM09G12910, OGLUM09G12960, OGLUM09G12970, OGLUM09G12980, OGLUM09G12990, OGLUM09G13000, OGLUM09G13090, OGLUM09G13110, OGLUM09G13190, OGLUM09G13210, OGLUM09G13260, OGLUM09G13270, OGLUM09G13330, OGLUM09G13340, OGLUM09G13390, OGLUM09G13490, OGLUM09G13550, OGLUM09G13600, OGLUM09G13610,
OGLUM09G13620, OGLUM09G13650, OGLUM09G13680, OGLUM09G13690, OGLUM09G13700, OGLUM09G13730, OGLUM09G13740, OGLUM09G13770, OGLUM09G13780, OGLUM09G13790, OGLUM09G13830, OGLUM09G13860, OGLUM09G13920, OGLUM09G13930, OGLUM09G13950, OGLUM09G13970, OGLUM09G14060, OGLUM09G14100, OGLUM09G14110, OGLUM09G14170, OGLUM09G14190, OGLUM09G14210, OGLUM09G14240, OGLUM09G14270, OGLUM09G14280,
OGLUM09G14310, OGLUM09G14340, OGLUM09G14360, OGLUM09G14370, OGLUM09G14390, OGLUM09G14420, OGLUM09G14430, OGLUM09G14440, OGLUM09G14450, OGLUM09G14470, OGLUM09G14480, OGLUM09G14500, OGLUM09G14520, OGLUM09G14530, OGLUM09G14540, OGLUM09G14560, OGLUM09G14570, OGLUM09G14620, OGLUM09G14770, OGLUM09G14780, OGLUM09G14860, OGLUM09G14870, OGLUM09G14880, OGLUM09G14900, OGLUM09G14920,
OGLUM09G14940, OGLUM09G14960, OGLUM09G14970, OGLUM09G15000, OGLUM09G15020, OGLUM09G15080, OGLUM09G15090, OGLUM09G15200, OGLUM09G15260, OGLUM09G15350, OGLUM09G15430, OGLUM09G15440, OGLUM09G15470, OGLUM09G15530, OGLUM09G15560, OGLUM09G15580, OGLUM09G15650, OGLUM09G15670, OGLUM09G15690, OGLUM09G15750, OGLUM09G15780, OGLUM09G15810, OGLUM09G15840, OGLUM09G15890, OGLUM09G15900,
OGLUM09G15960, OGLUM09G15970, OGLUM09G15980, OGLUM09G16030, OGLUM09G16040, OGLUM09G16090, OGLUM09G16110, OGLUM09G16120, OGLUM09G16150, OGLUM09G16170, OGLUM09G16190, OGLUM09G16230, OGLUM09G16240, OGLUM09G16250, OGLUM09G16260, OGLUM09G16290, OGLUM09G16300, OGLUM09G16330, OGLUM09G16380, OGLUM09G16410, OGLUM09G16440, OGLUM09G16460, OGLUM09G16550, OGLUM09G16560, OGLUM09G16570,
OGLUM09G16630, OGLUM09G16650, OGLUM09G16740, OGLUM09G16790, OGLUM09G16800, OGLUM09G16890, OGLUM09G16900, OGLUM09G16910, OGLUM09G16930, OGLUM09G16950, OGLUM09G16990, OGLUM09G17010, OGLUM09G17020, OGLUM09G17030, OGLUM09G17080, OGLUM09G17090, OGLUM09G17140, OGLUM09G17150, OGLUM09G17180, OGLUM09G17210, OGLUM09G17230, OGLUM09G17290, OGLUM09G17320, OGLUM09G17370, OGLUM09G17380,
OGLUM09G17470, OGLUM09G17510, OGLUM09G17520, OGLUM09G17530, OGLUM09G17540, OGLUM09G17560, OGLUM09G17600, OGLUM09G17610, OGLUM09G17640, OGLUM09G17660, OGLUM09G17670, OGLUM09G17680, OGLUM09G17700, OGLUM09G17720, OGLUM09G17730, OGLUM09G17740, OGLUM09G17750, OGLUM09G17770, OGLUM09G17780, OGLUM09G17790, OGLUM09G17800, OGLUM09G17810, OGLUM09G17820, OGLUM09G17860, OGLUM09G17870,
OGLUM09G17920, OGLUM09G17940, OGLUM09G17970, OGLUM09G17980, OGLUM09G18000, OGLUM09G18020, OGLUM09G18030, OGLUM09G18100, OGLUM09G18110, OGLUM09G18120, OGLUM09G18130, OGLUM09G18170, OGLUM09G18200, OGLUM09G18210, OGLUM09G18230, OGLUM09G18240, OGLUM09G18290, OGLUM09G18330, OGLUM09G18390, OGLUM09G18400, OGLUM09G18410, OGLUM09G18480, OGLUM09G18490, OGLUM09G18520, OGLUM09G18540,
OGLUM09G18550, OGLUM09G18570, OGLUM09G18580, OGLUM09G18590, OGLUM09G18600, OGLUM09G18620, OGLUM09G18650, OGLUM09G18660, OGLUM09G18700, OGLUM09G18790, OGLUM09G18970, OGLUM09G19080, OGLUM09G19120, OGLUM09G19220, OGLUM09G19270, OGLUM09G19330, OGLUM09G19360, OGLUM09G19420, OGLUM09G19430, OGLUM09G19450, OGLUM09G19490, OGLUM09G19510, OGLUM09G19540, OGLUM09G19550, OGLUM09G19570,
OGLUM09G19580, OGLUM09G19610, OGLUM09G19620, OGLUM09G19650, OGLUM09G19660, OGLUM09G19670, OGLUM09G19700, OGLUM09G19830, OGLUM09G19880, OGLUM09G19930, OGLUM09G19960, OGLUM09G19970, OGLUM09G19980, OGLUM09G19990, OGLUM09G20000, OGLUM09G20020, OGLUM09G20050, OGLUM09G20070, OGLUM09G20090, OGLUM09G20120, OGLUM09G20130, OGLUM09G20230, OGLUM09G20250, OGLUM09G20270, OGLUM09G20290,
OGLUM09G20340, OGLUM09G20370, OGLUM09G20440, OGLUM09G20460, OGLUM09G20570, OGLUM09G20580, OGLUM09G20590, OGLUM09G20630, OGLUM09G20640, OGLUM09G20650, OGLUM09G20690, OGLUM09G20730, OGLUM09G20780, OGLUM09G20790, OGLUM09G20860, OGLUM09G20880, OGLUM09G20890, OGLUM09G20930, OGLUM09G21020, OGLUM09G21030, OGLUM09G21050, OGLUM09G21060, OGLUM09G21070, OGLUM09G21090, OGLUM09G21110
